L-kynurenine degradation in Flavobacterium enshiense DK69

Class: Amino-acid degradation. Proteins placed by automatic annotation (unreviewed entries).

Sub-pathway: L-alanine and anthranilate from L-kynurenine
Step 1 of 1: kynureninase (EC 3.7.1.3). Genes: kynU (Q767_12210, V6S490)
  3-hydroxy-L-kynurenine + H2O = 3-hydroxyanthranilate + L-alanine + H(+) [RHEA:25143]
  L-kynurenine + H2O = anthranilate + L-alanine + H(+) [RHEA:16813]
